Pathway: Glycine, serine and threonine metabolism - Aegilops tauschii (wheat D)
KEGG pathway ats00260
Organism: Aegilops tauschii (wheat D) (Eukaryotes > Plants > Monocots > Grass family)
Projected from a reference pathway through KEGG orthologs, so not all of it need apply to this organism.
Class: Metabolism > Amino acid metabolism

Threonine biosynthesis, aspartate => homoserine => threonine (module M00018, complete in this genome)
(1) L-Aspartate => 4-Phospho-L-aspartate. ATP + L-Aspartate <=> ADP + 4-Phospho-L-aspartate (R00480, EC 2.7.2.4). Catalysed by aspartate kinase: 109776602, 109754083, 109735601, 109784525, 109762191, 109754076; bifunctional aspartokinase / homoserine dehydrogenase 1: 109754694.
(2) 4-Phospho-L-aspartate => L-Aspartate 4-semialdehyde. L-Aspartate 4-semialdehyde + Orthophosphate + NADP+ <=> 4-Phospho-L-aspartate + NADPH + H+ (R02291, EC 1.2.1.11). Catalysed by aspartate-semialdehyde dehydrogenase: 109743487.
(3) L-Aspartate 4-semialdehyde <=> L-Homoserine. L-Homoserine + NAD+ <=> L-Aspartate 4-semialdehyde + NADH + H+ (R01773, EC 1.1.1.3). Catalysed by homoserine dehydrogenase: 109733348; bifunctional aspartokinase / homoserine dehydrogenase 1: 109754694. Alternatively: L-Homoserine + NADP+ <=> L-Aspartate 4-semialdehyde + NADPH + H+ (R01775, EC 1.1.1.3). Catalysed by homoserine dehydrogenase: 109733348; bifunctional aspartokinase / homoserine dehydrogenase 1: 109754694.
(4) L-Homoserine => O-Phospho-L-homoserine. ATP + L-Homoserine <=> ADP + O-Phospho-L-homoserine (R01771, EC 2.7.1.39). Catalysed by homoserine kinase: 109745431, 109749308.
(5) O-Phospho-L-homoserine => L-Threonine. O-Phospho-L-homoserine + H2O <=> L-Threonine + Orthophosphate (R01466, EC 4.2.3.1). Catalysed by threonine synthase: 109775980, 109744960.

Serine biosynthesis, glycerate-3P => serine (module M00020, complete in this genome)
(1) 3-Phospho-D-glycerate <=> 3-Phosphonooxypyruvate. 3-Phospho-D-glycerate + NAD+ <=> 3-Phosphonooxypyruvate + NADH + H+ (R01513, EC 1.1.1.95). Catalysed by D-3-phosphoglycerate dehydrogenase / 2-oxoglutarate reductase: 109760328, 109741638, 109780286.
(2) 3-Phosphonooxypyruvate <=> O-Phospho-L-serine. O-Phospho-L-serine + 2-Oxoglutarate <=> 3-Phosphonooxypyruvate + L-Glutamate (R04173, EC 2.6.1.52). Catalysed by phosphoserine aminotransferase: 109779077.
(3) O-Phospho-L-serine => L-Serine. O-Phospho-L-serine + H2O <=> L-Serine + Orthophosphate (R00582, EC 3.1.3.3). Catalysed by phosphoserine phosphatase: 109773382, 109757969.

Betaine biosynthesis, choline => betaine (module M00555, complete in this genome)
(1) Choline => Betaine aldehyde. Choline + Oxygen + 2 Reduced ferredoxin + 2 H+ <=> Betaine aldehyde + 2 H2O + 2 Oxidized ferredoxin (R07409, EC 1.14.15.7). Catalysed by choline monooxygenase: 109778620.
(2) Betaine aldehyde => Betaine. Betaine aldehyde + NAD+ + H2O <=> Betaine + NADH + 2 H+ (R02565, EC 1.2.1.8). Catalysed by betaine-aldehyde dehydrogenase: 109765608, 109749955; aldehyde dehydrogenase family 7 member A1: 109774117. Alternatively: Betaine aldehyde + NADP+ + H2O <=> Betaine + NADPH + 2 H+ (R02566, EC 1.2.1.8). Catalysed by betaine-aldehyde dehydrogenase: 109765608, 109749955; aldehyde dehydrogenase family 7 member A1: 109774117.

Glycine cleavage system (module M00621, complete in this genome)
(1) Glycine + Lipoylprotein <=> [Protein]-S8-aminomethyldihydrolipoyllysine + CO2 (R03425, EC 1.4.4.2). Catalysed by glycine cleavage system P protein (glycine dehydrogenase): 109783847.
(2) [Protein]-S8-aminomethyldihydrolipoyllysine + Tetrahydrofolate <=> Dihydrolipoylprotein + 5,10-Methylenetetrahydrofolate + Ammonia (R04125, EC 2.1.2.10). Catalysed by glycine cleavage system T protein (aminomethyltransferase): 109734312.
(3) Dihydrolipoylprotein => Lipoylprotein. Dihydrolipoylprotein + NAD+ <=> Lipoylprotein + NADH + H+ (R03815, EC 1.8.1.4). Catalysed by dihydrolipoyl dehydrogenase: 109770946, 109767106, 109767658.
(4) From the substrate of step 2: Glycine + Tetrahydrofolate => Ammonia + 5,10-Methylenetetrahydrofolate. Glycine + Tetrahydrofolate + NAD+ <=> 5,10-Methylenetetrahydrofolate + Ammonia + CO2 + NADH + H+ (R01221, EC 1.4.1.27). Catalysed by glycine cleavage system P protein (glycine dehydrogenase): 109783847; dihydrolipoyl dehydrogenase: 109770946, 109767106, 109767658; glycine cleavage system T protein (aminomethyltransferase): 109734312; glycine cleavage system H protein: 109748285, 109773349.

Betaine degradation, bacteria, betaine => pyruvate (module M00975, partly present)
(1) Betaine => N,N-Dimethylglycine. Reaction R13016. No gene is listed for this step.
(2) N,N-Dimethylglycine => Sarcosine. Reaction R01564 or R01565 or R13028. No gene is listed for this step.
(3) Sarcosine => Glycine. Sarcosine + H2O + Oxygen <=> Glycine + Formaldehyde + Hydrogen peroxide (R00610, EC 1.5.3.1). Catalysed by sarcosine oxidase / L-pipecolate oxidase: 109742386, 109767279, 109772265, 109774042.
(4) Glycine <=> L-Serine. 5,10-Methylenetetrahydrofolate + Glycine + H2O <=> Tetrahydrofolate + L-Serine (R00945, EC 2.1.2.1). Catalysed by glycine hydroxymethyltransferase: 109760414, 109786470, 109770763, 109766710.
(5) L-Serine => Pyruvate. L-Serine <=> Pyruvate + Ammonia (R00220, EC 4.3.1.19). Catalysed by threonine dehydratase: 109751503, 109747588.

Further reactions
L-Threonine <=> Glycine. L-Threonine <=> Glycine + Acetaldehyde (R00751, EC 4.1.2.48). Catalysed by threonine aldolase: 109759222, 109750068, 109742278, 109735079.
Aminoacetone => Methylglyoxal. Aminoacetone + H2O + Oxygen <=> Methylglyoxal + Ammonia + Hydrogen peroxide (R02529, EC 1.4.3.21). Catalysed by primary-amine oxidase: 109780093, 109758651, 109771221.
Glycine <=> Glyoxylate. Glycine + 2-Oxoglutarate <=> Glyoxylate + L-Glutamate (R00372, EC 2.6.1.4, 2.6.1.44). Catalysed by alanine-glyoxylate transaminase / (R)-3-amino-2-methylpropionate-pyruvate transaminase: 109784440, 109754438, 109772808; alanine-glyoxylate transaminase / serine-glyoxylate transaminase / serine-pyruvate transaminase: 109747472; glutamate--glyoxylate aminotransferase: 109734653.
Glycine <=> L-Allothreonine. L-Allothreonine <=> Glycine + Acetaldehyde (R06171, EC 4.1.2.48). Catalysed by threonine aldolase: 109759222, 109750068, 109742278, 109735079.
L-Threonine => 2-Oxobutanoate. L-Threonine <=> 2-Oxobutanoate + Ammonia (R00996, EC 4.3.1.19). Catalysed by threonine dehydratase: 109751503, 109747588.
L-Serine <=> Hydroxypyruvate. L-Serine + Pyruvate <=> Hydroxypyruvate + L-Alanine (R00585, EC 2.6.1.51). Catalysed by alanine-glyoxylate transaminase / serine-glyoxylate transaminase / serine-pyruvate transaminase: 109747472.
L-Serine <=> Glycine. L-Serine + Glyoxylate <=> Hydroxypyruvate + Glycine (R00588, EC 2.6.1.45). Catalysed by alanine-glyoxylate transaminase / serine-glyoxylate transaminase / serine-pyruvate transaminase: 109747472.
L-Serine <=> D-Serine (R00589, EC 5.1.1.18). Catalysed by serine racemase: 109763568.
L-Serine => L-Tryptophan. L-Serine + Indoleglycerol phosphate <=> L-Tryptophan + D-Glyceraldehyde 3-phosphate + H2O (R02722, EC 4.2.1.20). Catalysed by tryptophan synthase alpha chain: 109742681, 109758458; tryptophan synthase beta chain: 109762925; tryptophan synthase beta chain: 109767967.
D-Glycerate <=> Hydroxypyruvate. D-Glycerate + NAD+ <=> Hydroxypyruvate + NADH + H+ (R01388, EC 1.1.1.29, 1.1.1.81). Catalysed by glycerate dehydrogenase: 109767931; glyoxylate/hydroxypyruvate reductase: 109751459, 109746663, 109746609, 109746729, 109780462.
D-Glycerate <=> Hydroxypyruvate. D-Glycerate + NADP+ <=> Hydroxypyruvate + NADPH + H+ (R01392, EC 1.1.1.79, 1.1.1.81). Catalysed by glyoxylate/hydroxypyruvate reductase: 109751459, 109746663, 109746609, 109746729, 109780462.
D-Glycerate => 3-Phospho-D-glycerate. ATP + D-Glycerate <=> ADP + 3-Phospho-D-glycerate (R01514, EC 2.7.1.31). Catalysed by D-glycerate 3-kinase: 109784955.
2-Phospho-D-glycerate <=> 3-Phospho-D-glycerate (R01518, EC 5.4.2.11, 5.4.2.12). Catalysed by 2,3-bisphosphoglycerate-dependent phosphoglycerate mutase: 109741220, 109733710; 2,3-bisphosphoglycerate-independent phosphoglycerate mutase: 109738298, 109774512; 2,3-bisphosphoglycerate-dependent phosphoglycerate mutase: 109781944, 109740410.

Modules complete in this genome
Serine biosynthesis, glycerate-3P => serine (M00020)
Threonine biosynthesis, aspartate => homoserine => threonine (M00018)
Betaine biosynthesis, choline => betaine (M00555)
Glycine cleavage system (M00621)
